# Carbapenem biosynthesis - Alistipes senegalensis
KEGG pathway asen00332
Organism: Alistipes senegalensis (Prokaryotes > Bacteria > Bacteroidota > Alistipes)
Projected from a reference pathway through KEGG orthologs, so not all of it need apply to this organism.
Only part of this genome's gene assignments is listed here.
Class: Metabolism > Biosynthesis of other secondary metabolites

Carbapenems are broad-spectrum beta-lactam antibiotics, which are often considered as the antibiotics of last resort. A naturally occurring carbapenem, thienamycin, was first discovered in Streptomyces cattleya. This diagram shows how a simple carbapenem, carbapenem-3-carboxylate, is synthesized from malonyl-CoA and pyrroline-5-carboxylate. For structurally complex carbapenems, such as thienamycin, olivanic acid, epi-thienamycin and carbapenems of the OA-6129 group, uncertainty remains about the mechanism and timing for the inversion of the C-5 carbapenam bridgehead, the desaturation of the C-2/C-3 bond and the attachment of the C-2 and C-6 side chains.

## Reactions
L-Glutamate => L-Glutamyl 5-phosphate. ATP + L-Glutamate <=> ADP + L-Glutamyl 5-phosphate (R00239, EC 2.7.2.11). Catalysed by glutamate 5-kinase: proB (NQ519_11505).
